# Enzyme classification > EC_4 lyases > EC_4.4 carbon-sulfur lyase

Organism: Punica granatum
Source: MapMan bin assignment (PLAZA 5.0)

Genes assigned to this bin (3):
- PGR031G0874
- PGR031G0959
- PGR142G4269

Identifier: 50.4.4
Parent bin: Enzyme classification > EC_4 lyases
